Organism: Lolium perenne
Source: MapMan bin assignment (PLAZA 5.0)

Genes assigned to this bin (1):
- V3.Lp_chr1_0G1618

MapMan bin: RNA processing > organelle machinery > ribonuclease activities > exoribonuclease (RNase R)
Identifier: 16.11.1.2
Parent bin: RNA processing > organelle machinery > ribonuclease activities
